MapMan bin: External stimuli response > salinity > SOS (Salt Overly Sensitive) signalling pathway > regulatory factor (SOS5)
Species: Acer truncatum
Database: MapMan bin assignment (PLAZA 5.0)
Identifier: 26.6.1.4
Parent bin: External stimuli response > salinity > SOS (Salt Overly Sensitive) signalling pathway

Genes assigned to this bin (1):
- Atru.chr3.3897
